TCA cycle in Candidatus Woesearchaeota archaeon

Genome GCA_016432305.1 (Other_Archaea); 1 of 16 orthologous groups present.

- Mdh, Malate dehydrogenase (COG0039; EC 1.1.1.37): HYS32_01155 (QQG39051.1, 487 aa)
Not found in this genome: GltA (COG0372), AcnA (COG1048), AcnB (COG1049), Icd (COG0538), IcdM (COG2838), LeuB (COG0473), SucA (COG0567), SucD (COG0074), SucC (COG0045), SdhA (COG1053), SdhB/FrdB (COG0479), TtdA (COG1951), FumA (COG1838), FumC (COG0114), AllD (COG2055)
